Arginine biosynthesis in Neisseria gonorrhoeae FA 1090

Genome GCF_000006845.1 (Betaproteobacteria); 11 of 12 orthologous groups present.

- ArgA, N-acetylglutamate synthase (COG1246; EC 2.3.1.1): NGO_RS00120 (WP_010950974.1, 436 aa), NGO_RS04345 (WP_003688513.1, 160 aa), NGO_RS09700 (WP_003688081.1, 163 aa)
  L-glutamate + acetyl-CoA = N-acetyl-L-glutamate + CoA + H(+)
- ArgJ, Glutamate N-acetyltransferase (ornithine transacetylase) (COG1364; EC 2.3.1.1;EC 2.3.1.35): NGO_RS05875 (WP_003691802.1, 406 aa)
  L-glutamate + acetyl-CoA = N-acetyl-L-glutamate + CoA + H(+); N(2)-acetyl-L-ornithine + L-glutamate = N-acetyl-L-glutamate + L-ornithine
- ArgB, N-acetylglutamate kinase (COG0548; EC 2.7.2.8): NGO_RS00120 (WP_010950974.1, 436 aa), NGO_RS04180 (WP_003706280.1, 298 aa)
  N-acetyl-L-glutamate + ATP = N-acetyl-L-glutamyl 5-phosphate + ADP
- ArgC, N-acetyl-gamma-glutamylphosphate reductase (COG0002; EC 1.2.1.38): NGO_RS00590 (WP_010950995.1, 347 aa)
  N-acetyl-L-glutamate 5-semialdehyde + phosphate + NADP(+) = N-acetyl-L-glutamyl 5-phosphate + NADPH + H(+)
- ArgD, Acetylornithine aminotransferase (COG4992; EC 2.6.1.11;EC 2.6.1.17): NGO_RS03245 (WP_003691287.1, 397 aa)
  N(2)-acetyl-L-ornithine + 2-oxoglutarate = N-acetyl-L-glutamate 5-semialdehyde + L-glutamate; N-succinyl-(2S,6S)-2,6-diaminopimelate + 2-oxoglutarate = (S)-2-succinylamino-6-oxoheptanedioate + L-glutamate
- ArgE, Acetylornithine deacetylase (COG0624; EC 3.5.1.16): NGO_RS04880 (WP_003688278.1, 381 aa)
  N(2)-acetyl-L-ornithine + H2O = L-ornithine + acetate
- CarA, Carbamoylphosphate synthase small subunit (COG0505; EC 6.3.5.5): NGO_RS00255 (WP_010950981.1, 377 aa)
  hydrogencarbonate + L-glutamine + 2 ATP + H2O = carbamoyl phosphate + L-glutamate + 2 ADP + phosphate + 2 H(+)
- CarB, Carbamoylphosphate synthase large subunit (COG0458; EC 6.3.5.5): NGO_RS00235 (WP_003704965.1, 1071 aa)
  hydrogencarbonate + L-glutamine + 2 ATP + H2O = carbamoyl phosphate + L-glutamate + 2 ADP + phosphate + 2 H(+)
- ArgF, Ornithine carbamoyltransferase (COG0078; EC 2.1.3.3): NGO_RS06060 (WP_003689682.1, 331 aa)
  carbamoyl phosphate + L-ornithine = L-citrulline + phosphate + H(+)
- ArgG, Argininosuccinate synthase (COG0137; EC 6.3.4.5): NGO_RS09860 (WP_003688135.1, 447 aa)
  L-citrulline + L-aspartate + ATP = 2-(N(omega)-L-arginino)succinate + AMP + diphosphate + H(+)
- ArgH, Argininosuccinate lyase (COG0165; EC 4.3.2.1): NGO_RS01095 (WP_003704829.1, 458 aa)
  2-(N(omega)-L-arginino)succinate = fumarate + L-arginine
Not found in this genome: ArgD (COG0160)
